Organism: Schaalia odontolytica. Proteins placed by automatic annotation (unreviewed entries).

Other members. Genes: lspA (APY09_08910, A0A0V8RRD5), lspA (NCTC9935_01501, A0A2X0VPX5)

Pathway: lipoprotein biosynthesis (signal peptide cleavage) (protein modification) in Schaalia odontolytica.
